# Ubiquitin mediated proteolysis - Cotesia glomerata
KEGG pathway cglo04120
Organism: Cotesia glomerata (Eukaryotes > Animals > Insects > Hymenoptera)
Genes are placed on KEGG's reference pathway by orthology. The organism may not use every step.
Only part of this genome's gene assignments is listed here.
Class: Genetic Information Processing > Folding, sorting and degradation

Protein ubiquitination plays an important role in eukaryotic cellular processes. It mainly functions as a signal for 26S proteasome dependent protein degradation. The addition of ubiquitin to proteins being degraded is performed by a reaction cascade consisting of three enzymes, named E1 (ubiquitin activating enzyme), E2 (ubiquitin conjugating enzyme), and E3 (ubiquitin ligase). Each E3 has specificity to its substrate, or proteins to be targeted by ubiquitination. Many E3s are discovered in eukaryotes and they are classified into four types: HECT type, U-box type, single RING-finger type, and multi-subunit RING-finger type. Multi-subunit RING-finger E3s are exemplified by cullin-Rbx E3s and APC/C. They consist of a RING-finger-containing subunit (RBX1 or RBX2) that functions to bind E2s, a scaffold-like cullin molecule, adaptor proteins, and a target recognizing subunit that binds substrates.

Genes:
* 123259998: ubiquitin-conjugating enzyme E2 R [K02207; EC 2.3.2.23]
* RpL40 (123271023): ubiquitin-large subunit ribosomal protein L40e [K02927]
* RpS27A (123259453): ubiquitin-small subunit ribosomal protein S27Ae [K02977]
* 123261097: S-phase kinase-associated protein 1-like [K03094]
* Uba1 (123264725): ubiquitin-activating enzyme E1 [K03178; EC 6.2.1.45]
* shtd (123265090): anaphase-promoting complex subunit 1 [K03348]
* morula (123270779): anaphase-promoting complex subunit 2 [K03349]
* Cdc27 (123260593): anaphase-promoting complex subunit 3 [K03350]
* APC4 (123262420): anaphase-promoting complex subunit 4 [K03351]
* ida (123266963): anaphase-promoting complex subunit 5 [K03352]
* Cdc16 (123267197): anaphase-promoting complex subunit 6 [K03353]
* APC7 (123263258): anaphase-promoting complex subunit 7 [K03354]
* Cdc23 (123263337): anaphase-promoting complex subunit 8 [K03355]
* APC10 (123262841): anaphase-promoting complex subunit 10 [K03357]
* lmgA (123273535): anaphase-promoting complex subunit 11 [K03358]
* slmb (123271462): F-box and WD-40 domain protein 1/11 [K03362]
* fzy (123269032): cell division cycle 20, cofactor of APC complex [K03363]
* fzr (123267122): cell division cycle 20-like protein 1, cofactor of APC complex [K03364]
* Roc1a (123261074): E3 ubiquitin-protein ligase RBX1 [K03868; EC 2.3.2.32]
* Cul3 (123274474): cullin 3 [K03869]
* Cul2 (123268662): cullin 2 [K03870]
* 123275196: von Hippel-Lindau disease tumor supressor [K03871]
* EloC (123270699): elongin-C [K03872]
* EloB (123274343): elongin-B [K03873]
* Skp2 (123261268): F-box and leucine-rich repeat protein 1 (S-phase kinase-associated protein 2) [K03875]
* 123268685: E3 ubiquitin-protein ligase SINAT5-like [K04506; EC 2.3.2.27]
* Ubc10 (123261202): ubiquitin-conjugating enzyme E2 L3 [K04552; EC 2.3.2.23]
* 123261163: ubiquitin-conjugating enzyme E2 J2 [K04554; EC 2.3.2.23]
* Ubc7 (123260964): ubiquitin-conjugating enzyme E2 G2 [K04555; EC 2.3.2.23]
* park (123272661): parkin [K04556; EC 2.3.2.31]
* Ubc4 (123267150): ubiquitin-conjugating enzyme (huntingtin interacting protein 2) [K04649; EC 2.3.2.23]
* Smurf (123258718): E3 ubiquitin ligase SMURF1/2 [K04678; EC 2.3.2.26]
* Cbl (123258479): E3 ubiquitin-protein ligase CBL [K04707; EC 2.3.2.27]
* Su(dx) (123270255): NEDD4-like E3 ubiquitin-protein ligase WWP1 [K05633; EC 2.3.2.26]
* vih (123275380): ubiquitin-conjugating enzyme E2 C [K06688; EC 2.3.2.23]
* eff (123275132): ubiquitin-conjugating enzyme E2 D [K06689; EC 2.3.2.23]
* RhoBTB (123271837): Rho-related BTB domain-containing protein 1/2 [K07868]
* STUB1 (123265982): STIP1 homology and U-box containing protein 1 [K09561; EC 2.3.2.27]
* 123265101: E3 ubiquitin-protein ligase RFWD2 [K10143; EC 2.3.2.27]
* Rchy1 (123264757): RING finger and CHY zinc finger domain-containing protein 1 [K10144; EC 2.3.2.27]
* ago (123267012): F-box and WD-40 domain protein 7 [K10260]
* Keap1 (123261161): kelch-like protein 19 [K10456]
* abo (123259119): de-etiolated-1 [K10571]
* Ubc6 (123268902): ubiquitin-conjugating enzyme E2 A [K10573; EC 2.3.2.23]
* Ube2g1 (123271228): ubiquitin-conjugating enzyme E2 G1 [K10575; EC 2.3.2.23]
* UbcE2H (123258805): ubiquitin-conjugating enzyme E2 H [K10576; EC 2.3.2.23]
* lwr (123269301): ubiquitin-conjugating enzyme E2 I [K10577]
* 123274485: ubiquitin-conjugating enzyme E2 J1 [K10578; EC 2.3.2.23]
* UbcE2M (123267211): ubiquitin-conjugating enzyme E2 M [K10579; EC 2.3.2.34]
* 123260126: ubiquitin-conjugating enzyme E2 N [K10580; EC 2.3.2.23]
* 123265673: ubiquitin-conjugating enzyme E2 O [K10581; EC 2.3.2.24]
* 123265423: ubiquitin-conjugating enzyme E2 S [K10583; EC 2.3.2.23]
* Bruce (123273706): baculoviral IAP repeat-containing protein 6 (apollon) [K10586; EC 2.3.2.23]
* Ube3a (123263503): ubiquitin-protein ligase E3 A [K10587; EC 2.3.2.26]
* 123265620: ubiquitin-protein ligase E3 B [K10588; EC 2.3.2.26]
* 123263444: ubiquitin-protein ligase E3 C [K10589; EC 2.3.2.26]
* ctrip (123273138): E3 ubiquitin-protein ligase TRIP12 [K10590; EC 2.3.2.26]
* Nedd4 (123260099): E3 ubiquitin-protein ligase NEDD4 [K10591; EC 2.3.2.26]
* HUWE1 (123268601): E3 ubiquitin-protein ligase HUWE1 [K10592; EC 2.3.2.26]
* hyd (123263132): E3 ubiquitin-protein ligase EDD1 [K10593; EC 2.3.2.26]
* HERC2 (123272456): E3 ubiquitin-protein ligase HERC2 [K10595; EC 2.3.2.26]
* Ube4B (123271020): ubiquitin conjugation factor E4 B [K10597; EC 2.3.2.27]
* 123266317: peptidyl-prolyl cis-trans isomerase-like 2 [K10598; EC 5.2.1.8]
* Prp19 (123261152): pre-mRNA-processing factor 19 [K10599; EC 2.3.2.27]
* 123271524: U-box domain-containing protein 5 [K10600; EC 2.3.2.27]
* sip3 (123263005): E3 ubiquitin-protein ligase synoviolin [K10601; EC 2.3.2.27]
* Fancl (123262246): E3 ubiquitin-protein ligase FANCL [K10606; EC 2.3.2.27]
* Cul4 (123260287): cullin 4 [K10609]
* pic (123274630): DNA damage-binding protein 1 [K10610]
* Roc2 (123263139): RING-box protein 2 [K10611]
* Cul5 (123268804): cullin 5 [K10612]
* Herc4 (123264109): E3 ubiquitin-protein ligase HERC4 [K10615; EC 2.3.2.26]
* Aos1 (123259385): ubiquitin-like 1-activating enzyme E1 A [K10684; EC 6.2.1.45]
* Uba2 (123274563): ubiquitin-like 1-activating enzyme E1 B [K10685; EC 6.2.1.45]
* Uba3 (123275323): NEDD8-activating enzyme E1 [K10686; EC 6.2.1.64]
* 123259573: ubiquitin-conjugating enzyme E2 F [K10687; EC 2.3.2.34]
* 123265461: ubiquitin-conjugating enzyme E2 W [K10688; EC 2.3.2.23, 2.3.2.25]
* Diap2 (123259502): baculoviral IAP repeat-containing protein 2/3 [K16060]
* Ubc2 (123266319): ubiquitin-conjugating enzyme E2 E [K20217; EC 2.3.2.23]
* 123273156: anaphase-promoting complex subunit 15 [K25228]
